Organism: Digitaria exilis
Source: MapMan bin assignment (PLAZA 5.0)

UDP-N-acetylglucosamine O-acyltransferase (3):
Dexi5A01G0025470, Dexi5B01G0025730, DexiUA01G0024040

UDP-3-O-acyl N-acetylglucosamine deacetylase (2):
Dexi9A01G0042530, Dexi9B01G0041630

UDP-3-O-(3-hydroxymyristoyl)glucosamine N-acyltransferase (2):
Dexi2B01G0011220 Dexi2A01G0011930

Synthase (1):
Dexi5B01G0027380

Tetra-acyl-disaccharide kinase (2):
Dexi3A01G0034180, Dexi3B01G0035880

3-deoxy-D-manno-octulosonic acid (Kdo) transferase (2):
Dexi5B01G0033190, Dexi5A01G0033040

MapMan bin: Lipid metabolism > lipid A biosynthesis
Identifier: 5.6
Parent bin: Lipid metabolism
Child terms with annotated genes: Lipid metabolism > lipid A biosynthesis > UDP-N-acetylglucosamine O-acyltransferase (LpxA) (3); Lipid metabolism > lipid A biosynthesis > UDP-3-O-acyl N-acetylglucosamine deacetylase (LpxC) (2); Lipid metabolism > lipid A biosynthesis > UDP-3-O-(3-hydroxymyristoyl)glucosamine N-acyltransferase (LpxD) (2); Lipid metabolism > lipid A biosynthesis > lipid-A-disaccharide synthase (LpxB) (1); Lipid metabolism > lipid A biosynthesis > tetra-acyl-disaccharide kinase (LpxK) (2); Lipid metabolism > lipid A biosynthesis > 3-deoxy-D-manno-octulosonic acid (Kdo) transferase (KdtA) (2)
